Bacteriochlorophyll biosynthesis (light-independent) in Roseinatronobacter thiooxidans

Class: Porphyrin-containing compound metabolism. Proteins placed by automatic annotation (unreviewed entries).

Member: ferredoxin:protochlorophyllide reductase (ATP-dependent) (EC 1.3.7.7). Genes: bchL (LY56_01608, A0A2W7QAA1), bchN (LY56_01605, A0A2W7QBL2), bchB (LY56_01606, A0A2W7S517)
  chlorophyllide a + oxidized 2[4Fe-4S]-[ferredoxin] + 2 ADP + 2 phosphate = protochlorophyllide a + reduced 2[4Fe-4S]-[ferredoxin] + 2 ATP + 2 H2O [RHEA:28202]
Member: magnesium-protoporphyrin IX monomethyl ester (oxidative) cyclase (EC 1.14.13.81). Genes: acsF (LY56_01615, A0A2W7QBL8)
  Mg-protoporphyrin IX 13-monomethyl ester + 3 NADPH + 3 O2 + 2 H(+) = 3,8-divinyl protochlorophyllide a + 3 NADP(+) + 5 H2O [RHEA:33235]
